# Protein modification > lipidation > Cys-linked prenylation > farnesylcysteine recycling > farnesol kinase (FOLK)

Organism: Solanum lycopersicum
Source: MapMan bin assignment (MapMan store resource 539)

Genes assigned to this bin (1):
- LOC101252619 (probable phytol kinase 3, chloroplastic)

Identifier: 18.3.2.2.3
Parent bin: Protein modification > lipidation > Cys-linked prenylation > farnesylcysteine recycling
